MapMan bin: Cytoskeleton organisation > actin and tubulin folding > post-CCT Tubulin folding pathway > TFC tubulin folding cofactors > cofactor (TFC-D)
Species: Triticum turgidum
Database: MapMan bin assignment (PLAZA 5.0)
Identifier: 20.3.3.1.4
Parent bin: Cytoskeleton organisation > actin and tubulin folding > post-CCT Tubulin folding pathway > TFC tubulin folding cofactors

Genes assigned to this bin (2):
- TRITD1Av1G117660
- TRITD1Bv1G118160
